# Motor proteins - Colobus angolensis palliatus (Angola colobus)
KEGG pathway cang04814
Organism: Colobus angolensis palliatus (Angola colobus) (Eukaryotes > Animals > Mammals > Primates)
The steps and any description are KEGG's general ones. This genome's genes are matched to them by orthology.
Class: Cellular Processes > Cell motility

Genes
DCTN1 (105514592): dynactin subunit 1 isoform X1 [K04648]
ACTB (105523205): actin beta/gamma 1 [K05692]
ACTG1 (105524675): actin beta/gamma 1 [K05692]
105527739: actin beta/gamma 1 [K05692]
MYL1 (105504769): myosin light chain 1 [K05738]
TNNC1 (105523834): troponin C, slow skeletal and cardiac muscles [K05865]
TUBA4A (105504700): tubulin alpha-4A chain isoform X1 [K07374]
TUBA1C (105507630): tubulin alpha-1C chain isoform X1 [K07374]
105507633: tubulin alpha-1B chain isoform X1 [K07374]
105507635: tubulin alpha-1A chain isoform X1 [K07374]
TUBA8 (105514344): tubulin alpha-8 chain [K07374]
TUBAL3 (105522542): tubulin alpha chain-like 3 isoform X1 [K07374]
105527496: tubulin alpha-3 chain-like [K07374]
105501863: tubulin beta-3 chain isoform X1 [K07375]
TUBB1 (105506397): tubulin beta-1 chain isoform X1 [K07375]
105507167: tubulin beta-2A chain [K07375]
TUBB6 (105507915): tubulin beta-6 chain isoform X1 [K07375]
105508947: tubulin beta-8 chain isoform X1 [K07375]
TUBB4A (105512889): tubulin beta-4A chain isoform X1 [K07375]
TUBB (105513957): tubulin beta chain isoform X1 [K07375]
105516962: tubulin beta-8 chain-like [K07375]
105519024: LOW QUALITY PROTEIN: tubulin beta-8 chain-like [K07375]
105522676: tubulin beta chain isoform X1 [K07375]
105526783: tubulin beta-1 chain-like [K07375]
MYO3B (105514517): myosin-IIIb isoform X1 [K08834; EC 2.7.11.1]
MYO3A (105527501): myosin-IIIa [K08834; EC 2.7.11.1]
TPM3 (105501997): tropomyosin alpha-3 chain isoform X1 [K09290]
105509672: tropomyosin alpha-3 chain-like isoform X1 [K09290]
105514649: tropomyosin alpha-3 chain-like isoform X1 [K09290]
105523059: tropomyosin alpha-3 chain-like isoform X1 [K09290]
MYH14 (105514853): myosin heavy chain 9/10/11/14 [K10352]
105521724: myosin heavy chain 9/10/11/14 [K10352]
MYH10 (105523696): myosin heavy chain 9/10/11/14 [K10352]
MYH9 (105527826): myosin heavy chain 9/10/11/14 [K10352]
ACTA1 (105505494): actin, alpha skeletal muscle [K10354]
MYO1A (105500522): unconventional myosin-Ia isoform X1 [K10356]
MYO1H (105507531): unconventional myosin-Ih [K10356]
MYO1B (105507774): unconventional myosin-Ib isoform X1 [K10356]
MYO1D (105508737): unconventional myosin-Id [K10356]
MYO1E (105510610): unconventional myosin-Ie [K10356]
MYO1G (105515086): unconventional myosin-Ig [K10356]
MYO1F (105520918): unconventional myosin-If [K10356]
MYO1C (105521900): unconventional myosin-Ic [K10356]
MYO5A (105502227): unconventional myosin-Va isoform X1 [K10357]
MYO5C (105502256): unconventional myosin-Vc [K10357]
MYO5B (105502573): unconventional myosin-Vb [K10357]
MYO6 (105512492): unconventional myosin-VI [K10358]
MYO7A (105509631): unconventional myosin-VIIa isoform X1 [K10359]
MYO9B (105500394): unconventional myosin-IXb [K10360]
MYO9A (105520205): unconventional myosin-IXa [K10360]
105515018: myosin XV [K10361]
MYO15A (105525873): myosin XV [K10361]
MYO18B (105506641): unconventional myosin-XVIIIb [K10362]
MYO18A (105510853): unconventional myosin-XVIIIa isoform X1 [K10362]
CAPZA1 (105505350): F-actin-capping protein subunit alpha-1 [K10364]
CAPZA2 (105508552): F-actin-capping protein subunit alpha-2 [K10364]
CAPZA3 (105520829): F-actin-capping protein subunit alpha-3 [K10364]
CAPZB (105506019): F-actin-capping protein subunit beta isoform X1 [K10365]
TNNI1 (105504326): troponin I, slow skeletal muscle [K10371]
TNNT1 (105504871): troponin T, slow skeletal muscle [K10372]
TPM1 (105510579): tropomyosin alpha-1 chain isoform X1 [K10373]
TPM2 (105517777): tropomyosin beta chain isoform X1 [K10374]
TPM4 (105519782): tropomyosin alpha-4 chain [K10375]
TUBG2 (105502996): tubulin gamma [K10389]
105503144: tubulin gamma [K10389]
TUBD1 (105520080): tubulin delta [K10390]
TUBE1 (105506751): tubulin epsilon [K10391]
KIF1A (105502887): kinesin family member 1 [K10392]
KIF1B (105507382): kinesin family member 1 [K10392]
KIF1C (105523671): kinesin family member 1 [K10392]
KIF2C (105514620): kinesin family member 2/24 [K10393]
KIF24 (105517827): kinesin family member 2/24 [K10393]
KIF2A (105519046): kinesin family member 2/24 [K10393]
KIF2B (105524643): kinesin family member 2/24 [K10393]
KIF3A (105518195): kinesin family member 3A [K10394]
KIF4B (105504276): kinesin family member 4 [K10395]
KIF4A (105512625): kinesin family member 4 [K10395]
KIF5A (105500501): kinesin heavy chain isoform 5A isoform X1 [K10396; EC 5.6.1.3]
KIF5C (105512588): kinesin heavy chain isoform 5C [K10396; EC 5.6.1.3]
KIF5B (105519579): LOW QUALITY PROTEIN: kinesin-1 heavy chain [K10396; EC 5.6.1.3]
KIF9 (105509756): kinesin family member 6/9 [K10397]
KIF6 (105513438): kinesin family member 6/9 [K10397]
KIF11 (105515932): kinesin family member 11 [K10398]
KIF12 (105517545): kinesin family member 12 [K10399]
KIF15 (105519342): kinesin family member 15 [K10400]
KIF18A (105507715): kinesin family member 18A [K10401]
KIF20A (105506971): kinesin-like protein KIF20A isoform X1 [K10402]
KIF20B (105515907): kinesin-like protein KIF20B isoform X1 [K10402]
KIF22 (105505653): kinesin family member 22 [K10403]
KIF26A (105518543): kinesin family member 26 [K10404]
KIF26B (105521559): kinesin family member 26 [K10404]
KIFC1 (105514221): kinesin-like protein KIFC1 [K10405; EC 5.6.1.4]
KIFC2 (105509093): kinesin family member C2/C3 [K10406]
KIFC3 (105509557): kinesin family member C2/C3 [K10406]
KLC2 (105512132): kinesin light chain 2 isoform X1 [K10407]
105518428: kinesin light chain 1 isoform X1 [K10407]
KLC4 (105524961): kinesin light chain 4 [K10407]
KLC3 (105526978): kinesin light chain 3 [K10407]
DNAH6 (105500242): dynein axonemal heavy chain [K10408]
DNAH3 (105504500): dynein axonemal heavy chain [K10408]
DNAH17 (105505329): dynein axonemal heavy chain [K10408]
DNAH9 (105505417): dynein axonemal heavy chain [K10408]
DNAH11 (105513356): dynein axonemal heavy chain [K10408]
DNAH8 (105513799): dynein axonemal heavy chain [K10408]
DNAH12 (105515468): dynein axonemal heavy chain [K10408]
DNAH10 (105516379): dynein axonemal heavy chain [K10408]
DNAH5 (105518688): dynein axonemal heavy chain [K10408]
DNAH7 (105518901): dynein axonemal heavy chain [K10408]
DNAH2 (105523690): dynein axonemal heavy chain [K10408]
DNAH1 (105523829): dynein axonemal heavy chain [K10408]
DNAI1 (105517820): dynein axonemal intermediate chain 1 [K10409]
DNALI1 (105521201): dynein axonemal light intermediate chain 1 [K10410]
DNAL1 (105517180): dynein axonemal light chain 1 [K10411]
DNAL4 (105527775): dynein axonemal light chain 4 [K10412]
DYNC1H1 (105518446): dynein cytoplasmic 1 heavy chain [K10413]
DYNC2H1 (105501185): dynein cytoplasmic 2 heavy chain [K10414]
DYNC1I2 (105514532): dynein cytoplasmic 1 intermediate chain [K10415]
DYNC1I1 (105521065): dynein cytoplasmic 1 intermediate chain [K10415]
DYNC1LI2 (105504597): cytoplasmic dynein 1 light intermediate chain 2 isoform X1 [K10416]
DYNC1LI1 (105525784): cytoplasmic dynein 1 light intermediate chain 1 [K10416]
DYNC2LI1 (105507420): dynein cytoplasmic 2 light intermediate chain [K10417]
105506029: dynein light chain LC8-type [K10418]
DYNLL1 (105516358): dynein light chain LC8-type [K10418]
DYNLL2 (105520111): dynein light chain LC8-type [K10418]
DYNLRB2 (105511931): dynein light chain roadblock-type 2 isoform X1 [K10419]
DYNLRB1 (105524148): dynein light chain roadblock-type 1 isoform X1 [K10419]
DYNLT3 (105511798): dynein light chain Tctex-type 1/3 [K10420]
DYNLT1 (105519425): dynein light chain Tctex-type 1/3 [K10420]
DCTN2 (105500502): dynactin 2 [K10424]
DCTN3 (105517812): dynactin 3 [K10425]
DCTN4 (105504239): dynactin 4 [K10426]
DCTN5 (105523504): dynactin 5 [K10427]
DCTN6 (105513633): dynactin 6 [K10428]
DNAI2 (105508322): dynein axonemal intermediate chain 2 [K11143]
CENPE (105512686): centromeric protein E [K11498]
TNNC2 (105502419): troponin C, skeletal muscle [K12042]
TNNI2 (105503223): troponin I, fast skeletal muscle [K12043]
TNNI3 (105504870): troponin I, cardiac muscle [K12044]
TNNT2 (105504324): troponin T, cardiac muscle isoform X1 [K12045]
TNNT3 (105503226): troponin T, fast skeletal muscle [K12046]
ACTA2 (105515920): actin, aortic smooth muscle [K12313]
ACTC1 (105505005): actin, alpha cardiac muscle 1 [K12314]
ACTG2 (105514582): actin, gamma-enteric smooth muscle [K12315]
MYO10 (105515634): myosin X [K12559]
MYL3 (105509762): myosin light chain 3 [K12749]
MYL4 (105526546): myosin light chain 4 [K12750]
MYL5 (105508036): myosin regulatory light chain 5 [K12753]
MYL7 (105515055): myosin regulatory light chain 7 [K12754]
MYL9 (105502533): myosin regulatory light chain 9 [K12755]
MYL10 (105503136): myosin regulatory light chain 10 [K12756]
MYL2 (105507831): myosin regulatory light chain 10 [K12756]
MYL12B (105523065): myosin regulatory light chain 12 [K12757]
105523068: myosin regulatory light chain 12 [K12757]
MYL11 (105505668): fast skeletal myosin light chain 2 [K12758]
HOOK3 (105522555): protein Hook homolog 3 [K16536]
ACTR1B (105522211): centractin [K16575]
ACTR1A (105522780): centractin [K16575]
ACTR10 (105526082): actin-related protein 10 [K16576]
BICDL1 (105516371): BICD family-like cargo adapter [K16756]
BICDL2 (105517622): BICD family-like cargo adapter [K16756]
KIF23 (105510503): kinesin-like protein KIF23 isoform X1 [K17387]
MYO16 (105505961): myosin XVI [K17481]
MYH6 (105503758): myosin-6 [K17751]
MYH7 (105503759): myosin-7 [K17751]
KIF13B (105513670): kinesin family member 13 [K17914]
KIF13A (105526818): kinesin family member 13 [K17914]
KIF14 (105504314): kinesin family member 14 [K17915]
KIF16B (105526622): kinesin family member 16B [K17916]
KIF25 (105506695): kinesin family member 25 [K18627]
KIF7 (105516238): kinesin family member 7 [K18806]
KIF3B (105524578): kinesin family member 3B [K20196]
KIF3C (105517728): kinesin family member 3C [K20197]
KIF17 (105505993): kinesin family member 17 [K20198]
MYO7B (105511523): unconventional myosin-VIIb [K21868]
KIF21A (105501569): kinesin-like protein KIF21A [K24185]
KIF21B (105504398): LOW QUALITY PROTEIN: kinesin-like protein KIF21B [K24185]
KIF27 (105520325): kinesin family member 27 [K24186]
MYH7B (105502561): myosin heavy chain 1/2/3/4/8/13/7B/15 [K24220]
MYH15 (105505102): myosin heavy chain 1/2/3/4/8/13/7B/15 [K24220]
MYH8 (105505426): myosin heavy chain 1/2/3/4/8/13/7B/15 [K24220]
MYH4 (105505427): myosin heavy chain 1/2/3/4/8/13/7B/15 [K24220]
MYH1 (105505428): myosin heavy chain 1/2/3/4/8/13/7B/15 [K24220]
MYH2 (105505429): myosin heavy chain 1/2/3/4/8/13/7B/15 [K24220]
MYH3 (105505431): myosin heavy chain 1/2/3/4/8/13/7B/15 [K24220]
MYH13 (105505456): myosin heavy chain 1/2/3/4/8/13/7B/15 [K24220]
DNAI3 (105521791): dynein axonemal intermediate chain 3 [K24722]
DNAI4 (105508076): dynein axonemal intermediate chain 4 [K24723]
KIFAP3 (105526322): kinesin-associated protein 3 [K25388]
DYNLT2 (105506683): dynein light chain Tctex-type 2 [K25419]
DYNLT4 (105514656): dynein light chain Tctex-type 4 [K25420]
DYNLT5 (105508071): dynein light chain Tctex-type 5 [K25421]
MYO19 (105520060): myosin XIX [K25838]
KIF18B (105510411): kinesin family member 18B [K26156]
KIF19 (105508407): kinesin family member 19 [K26157]
